Lysosome - Ailuropoda melanoleuca (giant panda)
KEGG pathway aml04142
Organism: Ailuropoda melanoleuca (giant panda) (Eukaryotes > Animals > Mammals > Carnivora)
The steps and any description are KEGG's general ones. This genome's genes are matched to them by orthology.
Class: Cellular Processes > Transport and catabolism

[Genes]
* TCIRG1 (100472613): v-type proton ATPase 116 kDa subunit a isoform 3-like [K02154]
* ATP6V0A1 (100470696): v-type proton ATPase 116 kDa subunit a isoform 1-like [K02154]
* ATP6V0A4 (100482982): ATPase, H+ transporting, lysosomal V0 subunit a4 [K02154]
* ATP6V0D2 (100475211): ATPase, H+ transporting, lysosomal 38kDa, V0 subunit d2 [K02146]
* ATP6V0D1 (100464651): v-type proton ATPase subunit d 1-like [K02146]
* ATP6V1H (100478019): v-type proton ATPase subunit H-like [K02144]
* ATP6V0C (100468021): v-type proton ATPase 16 kDa proteolipid subunit-like [K02155]
* ATP6V0B (100471884): v-type proton ATPase 21 kDa proteolipid subunit-like [K03661]
* CTSA (100474665): cathepsin A [K13289; EC 3.4.16.5]
* CTSB (100476830): cathepsin B-like [K01363; EC 3.4.22.1]
* CTSC (100464355): dipeptidyl peptidase 1-like [K01275; EC 3.4.14.1]
* CTSD (100464994): cathepsin D-like [K01379; EC 3.4.23.5]
* CTSE (100475014): cathepsin E [K01382; EC 3.4.23.34]
* CTSF (100483888): cathepsin F [K01373; EC 3.4.22.41]
* 100464917: cathepsin G-like [K01319; EC 3.4.21.20]
* CTSH (100481013): cathepsin H-like [K01366; EC 3.4.22.16]
* CTSK (100483004): cathepsin K-like [K01371; EC 3.4.22.38]
* CTSV (100484313): cathepsin L1-like [K01365; EC 3.4.22.15]
* CTSO (100482864): cathepsin O-like [K01374; EC 3.4.22.42]
* CTSS (100483259): cathepsin S-like [K01368; EC 3.4.22.27]
* CTSW (100479650): cathepsin W-like [K08569; EC 3.4.22.-]
* CTSZ (100473166): cathepsin Z-like [K08568; EC 3.4.18.1]
* NAPSA (100463813): napsin-A-like [K08565; EC 3.4.23.-]
* LGMN (100464092): legumain-like [K01369; EC 3.4.22.34]
* TPP1 (100473391): tripeptidyl-peptidase 1-like [K01279; EC 3.4.14.9]
* GLA (100480888): galactosidase, alpha [K01189; EC 3.2.1.22]
* GLB1 (100474542): beta-galactosidase-like [K12309; EC 3.2.1.23]
* GAA (100477070): lysosomal alpha-glucosidase-like [K12316; EC 3.2.1.20]
* GBA1 (100477176): glucosylceramidase-like [K01201; EC 3.2.1.45]
* IDUA (100483280): alpha-L-iduronidase-like [K01217; EC 3.2.1.76]
* NAGA (100471467): alpha-N-acetylgalactosaminidase-like [K01204; EC 3.2.1.49]
* NAGLU (100479493): N-acetylglucosaminidase, alpha [K01205; EC 3.2.1.50]
* GALC (100481872): galactocerebrosidase-like [K01202; EC 3.2.1.46]
* GUSB (100476914): beta-glucuronidase-like [K01195; EC 3.2.1.31]
* HEXA (100474638): beta-hexosaminidase subunit alpha-like [K12373; EC 3.2.1.52]
* HEXB (100465984): beta-hexosaminidase subunit beta-like [K12373; EC 3.2.1.52]
* MANBA (100470838): mannosidase, beta A, lysosomal [K01192; EC 3.2.1.25]
* MAN2B1 (100470947): lysosomal alpha-mannosidase-like [K12311; EC 3.2.1.24]
* NEU1 (100469046): sialidase-1-like [K01186; EC 3.2.1.18]
* ARSA (100476708): arylsulfatase A-like [K01134; EC 3.1.6.8]
* ARSB (100467836): arylsulfatase B-like [K01135; EC 3.1.6.12]
* ARSG (100475746): arylsulfatase G-like [K12381; EC 3.1.6.-]
* GALNS (100479531): n-acetylgalactosamine-6-sulfatase-like [K01132; EC 3.1.6.4]
* GNS (100484359): glucosamine (N-acetyl)-6-sulfatase [K01137; EC 3.1.6.14]
* IDS (100469837): iduronate 2-sulfatase [K01136; EC 3.1.6.13]
* SGSH (100477824): N-sulfoglucosamine sulfohydrolase [K01565; EC 3.10.1.1]
* LIPA (100474016): lysosomal acid lipase/cholesteryl ester hydrolase-like [K01052; EC 3.1.1.13]
* PLA2G15 (100477335): group XV phospholipase A2-like [K06129; EC 3.1.1.5]
* DNASE2 (100478733): deoxyribonuclease-2-alpha-like [K01158; EC 3.1.22.1]
* DNASE2B (100470385): deoxyribonuclease-2-beta-like [K01158; EC 3.1.22.1]
* SMPD1 (100475585): sphingomyelin phosphodiesterase-like [K12350; EC 3.1.4.12]
* ASAH1 (100471625): acid ceramidase-like [K12348; EC 3.5.1.23]
* AGA (100472378): N(4)-(beta-N-acetylglucosaminyl)-L-asparaginase-like [K01444; EC 3.5.1.26]
* PSAP (100472406): proactivator polypeptide-like [K12382]
* GM2A (100472359): ganglioside GM2 activator-like [K12383]
* PPT1 (100475095): palmitoyl-protein thioesterase 1-like [K01074; EC 3.1.2.22]
* PPT2 (100476267): lysosomal thioesterase PPT2-like [K01074; EC 3.1.2.22]
* LAMP1 (100481024): lysosome-associated membrane glycoprotein 1-like [K06528]
* LAMP2 (100475068): lysosome-associated membrane glycoprotein 2-like [K06528]
* LAMP3 (100464860): lysosome-associated membrane glycoprotein 3-like [K06562]
* CD68 (100467101): macrosialin-like [K06501]
* CD63 (100476434): CD63 antigen-like [K06497]
* SCARB2 (100470627): scavenger receptor class B, member 2 [K12384]
* NPC1 (100479962): Niemann-Pick disease, type C1 [K12385]
* NPC2 (100472330): epididymal secretory protein E1-like [K13443]
* CTNS (100464695): cystinosin-like [K12386]
* SLC17A5 (100469318): solute carrier family 17 (anion/sugar transporter), member 5 [K12301]
* SLC11A1 (100482061): natural resistance-associated macrophage protein 1-like [K12347]
* SLC11A2 (100479673): natural resistance-associated macrophage protein 2-like [K12347, K21398]
* LAPTM4A (100469061): lysosomal-associated transmembrane protein 4A-like [K12387]
* LAPTM4B (100466059): lysosomal-associated transmembrane protein 4B-like [K12387]
* LAPTM5 (100482366): lysosomal-associated transmembrane protein 5-like [K12387]
* ABCA2 (100476856): ATP-binding cassette sub-family A member 2-like [K05642]
* ABCB9 (100481557): ATP-binding cassette sub-family B member 9-like [K05656]
* CD164 (100479510): sialomucin core protein 24-like [K06546]
* ENTPD4 (100475785): ectonucleoside triphosphate diphosphohydrolase 4 [K12305; EC 3.6.1.6]
* SORT1 (100465908): sortilin 1 [K12388]
* CLN3 (100480879): battenin-like [K12389]
* CLN5 (100469545): ceroid-lipofuscinosis neuronal protein 5-like [K12390]
* MFSD8 (100465002): major facilitator superfamily domain containing 8 [K12307]
* HGSNAT (100466980): heparan-alpha-glucosaminide N-acetyltransferase-like [K10532; EC 2.3.1.78]
* GNPTAB (100483884): N-acetylglucosamine-1-phosphate transferase, alpha and beta subunits [K08239; EC 2.7.8.17]
* GNPTG (100465838): n-acetylglucosamine-1-phosphotransferase subunit gamma-like [K10087]
* NAGPA (100470535): n-acetylglucosamine-1-phosphodiester alpha-N-acetylglucosaminidase-like [K01125; EC 3.1.4.45]
* IGF2R (100478504): insulin-like growth factor 2 receptor [K06564]
* M6PR (100472556): cation-dependent mannose-6-phosphate receptor-like [K10089]
* CLTA (100474128): clathrin light chain A-like [K04644]
* CLTB (100484018): clathrin light chain B-like [K04645]
* CLTC (100464757): clathrin heavy chain 1-like [K04646]
* CLTCL1 (100467417): clathrin, heavy chain-like 1 [K04646]
* AP1G2 (100477907): adaptor-related protein complex 1, gamma 2 subunit [K12391]
* AP1G1 (100484521): adaptor-related protein complex 1, gamma 1 subunit [K12391]
* AP1B1 (100465645): adaptor-related protein complex 1, beta 1 subunit [K12392]
* AP1M1 (100471985): AP-1 complex subunit mu-1-like [K12393]
* AP1M2 (100467166): adaptor-related protein complex 1, mu 2 subunit [K12393]
* AP1S2 (100465621): AP-1 complex subunit sigma-2-like [K12394]
* AP1S1 (100483720): AP-1 complex subunit sigma-1A-like [K12394]
* AP1S3 (100464154): AP-1 complex subunit sigma-3-like [K12395]
* AP3D1 (100464181): AP-3 complex subunit delta-1-like [K12396]
* AP3B2 (100481844): AP-3 complex subunit beta-2-like [K12397]
* AP3B1 (100466829): AP-3 complex subunit beta-1-like [K12397]
* AP3M2 (100472502): adaptor-related protein complex 3, mu 2 subunit [K12398]
* AP3M1 (100476470): adaptor-related protein complex 3, mu 1 subunit [K12398]
* AP3S1 (100470721): AP-3 complex subunit sigma-1-like [K12399]
* AP3S2 (100483898): AP-3 complex subunit sigma-2-like [K12399]
* AP4E1 (100463915): adaptor-related protein complex 4, epsilon 1 subunit [K12400]
* AP4B1 (100479658): adaptor-related protein complex 4, beta 1 subunit [K12401]
* AP4M1 (100481046): AP-4 complex subunit mu-1-like [K12402]
* AP4S1 (100472756): AP-4 complex subunit sigma-1-like [K12403]
* GGA3 (100478328): golgi-associated, gamma adaptin ear containing, ARF binding protein 3 [K12404]
* GGA2 (100477002): golgi-associated, gamma adaptin ear containing, ARF binding protein 2 [K12404]
* GGA1 (100470918): golgi-associated, gamma adaptin ear containing, ARF binding protein 1 [K12404]
* MCOLN1 (100474979): mucolipin 1 [K04992]
